1-deoxy-D-xylulose 5-phosphate biosynthesis in Beutenbergia cavernae DSM 12333

Class: Metabolic intermediate biosynthesis. Proteins placed by automatic annotation (unreviewed entries).

Sub-pathway: 1-deoxy-D-xylulose 5-phosphate from D-glyceraldehyde 3-phosphate and pyruvate
Step 1 of 1: 1-deoxy-D-xylulose-5-phosphate synthase (EC 2.2.1.7). Genes: dxs (Bcav_1958, C5C5M2)
  D-glyceraldehyde 3-phosphate + pyruvate + H(+) = 1-deoxy-D-xylulose 5-phosphate + CO2 [RHEA:12605]
